# REN
Organism: Gallus gallus

Receptors in cell-cell communication lists:
1. ATP6AP2: listed by ConnectomeDB2025; inferred from the human pair; PMID 12045255